Myo-inositol biosynthesis in Sungouiella intermedia

Class: Polyol metabolism. Proteins placed by automatic annotation (unreviewed entries).

Sub-pathway: myo-inositol from D-glucose 6-phosphate
Step 1 of 2: inositol-3-phosphate synthase (EC 5.5.1.4). Genes: SAMEA4029010_CIC11G00000002733 (A0A1L0BA40)
  D-glucose 6-phosphate = 1D-myo-inositol 3-phosphate [RHEA:10716]
Step 2 of 2: inositol-phosphate phosphatase (EC 3.1.3.25). Genes: SAMEA4029010_CIC11G00000002705 (A0A1L0BVV8)
  a myo-inositol phosphate + H2O = myo-inositol + phosphate [RHEA:24056]
